# Quorum sensing - Lactococcus taiwanensis
KEGG pathway lti02024
Organism: Lactococcus taiwanensis (Prokaryotes > Bacteria > Bacilli > Lactococcus)
Projected from a reference pathway through KEGG orthologs, so not all of it need apply to this organism.
Class: Cellular Processes > Cellular community - prokaryotes

[Interactions and regulation (reference wiring, genes placed by orthology)]
Oxygen activates JW886_07965 [ciaH].
JW886_07965 [ciaH] activates JW886_07970 [ciaR] by phosphorylation.
JW886_02250 [luxS] is linked to R-THMF (relation type not given).

[Genes]
JW886_02250: S-ribosylhomocysteine lyase [K07173; EC 4.4.1.21]
trpE (JW886_06630): anthranilate synthase component I [K01657; EC 4.1.3.27]
JW886_06625: aminodeoxychorismate/anthranilate synthase component II [K01658; EC 4.1.3.27]
JW886_01480: 3-deoxy-7-phosphoheptulonate synthase [K01626; EC 2.5.1.54]
JW886_06260: LPXTG cell wall anchor domain-containing protein [K20276]
JW886_08275: DMT family transporter [K09936]
JW886_07965: HAMP domain-containing histidine kinase [K14982; EC 2.7.13.3]
JW886_07970: response regulator transcription factor [K14983]
JW886_02650: peptide ABC transporter substrate-binding protein [K15580]
JW886_02655: peptide ABC transporter substrate-binding protein [K15580]
JW886_02660: ABC transporter permease [K15581]
JW886_02665: ABC transporter permease [K15582]
JW886_02670: ABC transporter ATP-binding protein [K15583]
JW886_02675: ABC transporter ATP-binding protein [K10823]
JW886_00465: sigma-70 family RNA polymerase sigma factor [K12296]
JW886_08635: oligopeptide ABC transporter substrate-binding protein [K02035]
oppB (JW886_08645): murein tripeptide/oligopeptide ABC transporter permease OppB [K02033]
oppC (JW886_08640): murein tripeptide/oligopeptide ABC transporter permease OppC [K02034]
JW886_08655: ABC transporter ATP-binding protein [K02031]
oppF (JW886_08650): murein tripeptide/oligopeptide ABC transporter ATP binding protein OppF [K02032]
JW886_01625: membrane protein insertase YidC [K03217]
yidC (JW886_03390): membrane protein insertase YidC [K03217]
secE (JW886_00290): preprotein translocase subunit SecE [K03073]
secG (JW886_04950): preprotein translocase subunit SecG [K03075]
secY (JW886_00160): preprotein translocase subunit SecY [K03076]
yajC (JW886_00395): preprotein translocase subunit YajC [K03210]
secA (JW886_01475): preprotein translocase subunit SecA [K03070; EC 7.4.2.8]
ftsY (JW886_04435): signal recognition particle-docking protein FtsY [K03110]
ffh (JW886_07365): signal recognition particle protein [K03106; EC 3.6.5.4]
